L-homocysteine biosynthesis in Portunus trituberculatus

Class: Amino-acid biosynthesis. Proteins placed by automatic annotation (unreviewed entries).

Sub-pathway: L-homocysteine from S-adenosyl-L-homocysteine
Step 1 of 1: adenosylhomocysteinase (EC 3.13.2.1). Genes: ahcy-a (E2C01_021566, A0A5B7E2W2)
  S-adenosyl-L-homocysteine + H2O = L-homocysteine + adenosine [RHEA:21708]
